Nitrate reduction (assimilation) in Paracoccus onubensis

Class: Nitrogen metabolism. Proteins placed by automatic annotation (unreviewed entries).

Other members. Genes: D3P04_19165 (A0A418SNS4)
